Organism: Scytonema hofmannii PCC 7110. Proteins placed by automatic annotation (unreviewed entries).

Member: fructose-bisphosphatase (EC 3.1.3.11); sedoheptulose-bisphosphatase (EC 3.1.3.37). Genes: WA1_39495 (A0A139WYP8)
  beta-D-fructose 1,6-bisphosphate + H2O = beta-D-fructose 6-phosphate + phosphate [RHEA:11064]
  D-sedoheptulose 1,7-bisphosphate + H2O = D-sedoheptulose 7-phosphate + phosphate [RHEA:17461]

Pathway: Calvin cycle (carbohydrate biosynthesis) in Scytonema hofmannii PCC 7110.
